Organism: Limnospira maxima CS-328. Proteins placed by automatic annotation (unreviewed entries).

Sub-pathway: glutathione from L-cysteine and L-glutamate
Step 2 of 2: glutathione synthase (EC 6.3.2.3). Genes: gshB (AmaxDRAFT_3042, B5W2P4)
  gamma-L-glutamyl-L-cysteine + glycine + ATP = glutathione + ADP + phosphate + H(+) [RHEA:13557]

Pathway: glutathione biosynthesis (sulfur metabolism) in Limnospira maxima CS-328.
